A KEGG organism pathway
Organism: Atopobium sp. oral taxon 416 (Prokaryotes > Bacteria > Actinomycetota > Atopobium)
Derived from the reference map by orthology, which does not show that the pathway is active here.

## Reactions
* L-Tyrosine <=> 3-(4-Hydroxyphenyl)pyruvate. L-Tyrosine + 2-Oxoglutarate <=> 3-(4-Hydroxyphenyl)pyruvate + L-Glutamate (R00734, EC 2.6.1.1, 2.6.1.9). Catalysed by histidinol-phosphate aminotransferase: hisC (J4859_11845); aspartate aminotransferase: J4859_15050.
* 3,4-Dihydroxyphenylethyleneglycol <=> 3,4-Dihydroxymandelaldehyde. 3,4-Dihydroxyphenylethyleneglycol + NAD+ <=> 3,4-Dihydroxymandelaldehyde + NADH + H+ (R04880, EC 1.1.1.1). Catalysed by acetaldehyde dehydrogenase / alcohol dehydrogenase: adhE (J4859_07845).

Name of this pathway: Tyrosine metabolism - Atopobium sp. oral taxon 416
KEGG pathway atb00350
Class: Metabolism > Amino acid metabolism
